A KEGG organism pathway
Organism: Billgrantia antri (Prokaryotes > Bacteria > other Gammaproteobacteria > Billgrantia)
Derived from the reference map by orthology, which does not show that the pathway is active here.

Reaction sequence 1
(1) Acetyl-[acyl-carrier protein] + Malonyl-[acyl-carrier protein] => Acetoacetyl-[acp]. Acetyl-[acyl-carrier protein] + Malonyl-[acyl-carrier protein] <=> Acetoacetyl-[acp] + CO2 + Acyl-carrier protein (R04355, EC 2.3.1.179, 2.3.1.41). Catalysed by 3-oxoacyl-[acyl-carrier-protein] synthase I: fabB (HNO53_18495); 3-oxoacyl-[acyl-carrier-protein] synthase II: fabF (HNO53_08285), fabF (HNO53_09070).
(2) Acetoacetyl-[acp] <=> (3R)-3-Hydroxybutanoyl-[acyl-carrier protein]. (3R)-3-Hydroxybutanoyl-[acyl-carrier protein] + NADP+ <=> Acetoacetyl-[acp] + NADPH + H+ (R04533, EC 1.1.1.100). Catalysed by 3-oxoacyl-[acyl-carrier protein] reductase: HNO53_01485, HNO53_03810, fabG (HNO53_08275), HNO53_09545, HNO53_11775.
(3) (3R)-3-Hydroxybutanoyl-[acyl-carrier protein] <=> But-2-enoyl-[acyl-carrier protein]. (3R)-3-Hydroxybutanoyl-[acyl-carrier protein] <=> But-2-enoyl-[acyl-carrier protein] + H2O (R04428, EC 4.2.1.59). Catalysed by 3-hydroxyacyl-[acyl-carrier protein] dehydratase / trans-2-decenoyl-[acyl-carrier protein] isomerase: fabA (HNO53_18490); 3-hydroxyacyl-[acyl-carrier-protein] dehydratase: fabZ (HNO53_02450).
(4) But-2-enoyl-[acyl-carrier protein] <=> Butyryl-[acp]. Butyryl-[acp] + NAD+ <=> But-2-enoyl-[acyl-carrier protein] + NADH + H+ (R04429, EC 1.3.1.9). Catalysed by enoyl-[acyl-carrier protein] reductase / trans-2-enoyl-CoA reductase (NAD+): HNO53_17875.
(5) Butyryl-[acp] + Malonyl-[acyl-carrier protein] => 3-Oxohexanoyl-[acp]. Butyryl-[acp] + Malonyl-[acyl-carrier protein] <=> 3-Oxohexanoyl-[acp] + CO2 + Acyl-carrier protein (R04952, EC 2.3.1.179, 2.3.1.41). Catalysed by 3-oxoacyl-[acyl-carrier-protein] synthase I: fabB; 3-oxoacyl-[acyl-carrier-protein] synthase II: fabF.
(6) 3-Oxohexanoyl-[acp] <=> (3R)-3-Hydroxyhexanoyl-[acyl-carrier protein]. (3R)-3-Hydroxyhexanoyl-[acyl-carrier protein] + NADP+ <=> 3-Oxohexanoyl-[acp] + NADPH + H+ (R04953, EC 1.1.1.100). Catalysed by 3-oxoacyl-[acyl-carrier protein] reductase: HNO53_01485, HNO53_03810, fabG, HNO53_09545, HNO53_11775.
(7) (3R)-3-Hydroxyhexanoyl-[acyl-carrier protein] <=> trans-Hex-2-enoyl-[acp]. (3R)-3-Hydroxyhexanoyl-[acyl-carrier protein] <=> trans-Hex-2-enoyl-[acp] + H2O (R04954, EC 4.2.1.59). Catalysed by 3-hydroxyacyl-[acyl-carrier protein] dehydratase / trans-2-decenoyl-[acyl-carrier protein] isomerase: fabA; 3-hydroxyacyl-[acyl-carrier-protein] dehydratase: fabZ.
(8) trans-Hex-2-enoyl-[acp] <=> Hexanoyl-[acp]. Hexanoyl-[acp] + NAD+ <=> trans-Hex-2-enoyl-[acp] + NADH + H+ (R04955, EC 1.3.1.9). Catalysed by enoyl-[acyl-carrier protein] reductase / trans-2-enoyl-CoA reductase (NAD+): HNO53_17875.
(9) Hexanoyl-[acp] + Malonyl-[acyl-carrier protein] => 3-Oxooctanoyl-[acp]. Hexanoyl-[acp] + Malonyl-[acyl-carrier protein] <=> 3-Oxooctanoyl-[acp] + CO2 + Acyl-carrier protein (R04957, EC 2.3.1.179, 2.3.1.41). Catalysed by 3-oxoacyl-[acyl-carrier-protein] synthase I: fabB; 3-oxoacyl-[acyl-carrier-protein] synthase II: fabF.
(10) 3-Oxooctanoyl-[acp] <=> (3R)-3-Hydroxyoctanoyl-[acyl-carrier protein]. (3R)-3-Hydroxyoctanoyl-[acyl-carrier protein] + NADP+ <=> 3-Oxooctanoyl-[acp] + NADPH + H+ (R04536, EC 1.1.1.100). Catalysed by 3-oxoacyl-[acyl-carrier protein] reductase: HNO53_01485, HNO53_03810, fabG, HNO53_09545, HNO53_11775.
(11) (3R)-3-Hydroxyoctanoyl-[acyl-carrier protein] <=> trans-Oct-2-enoyl-[acp]. (3R)-3-Hydroxyoctanoyl-[acyl-carrier protein] <=> trans-Oct-2-enoyl-[acp] + H2O (R04537, EC 4.2.1.59). Catalysed by 3-hydroxyacyl-[acyl-carrier protein] dehydratase / trans-2-decenoyl-[acyl-carrier protein] isomerase: fabA; 3-hydroxyacyl-[acyl-carrier-protein] dehydratase: fabZ.
(12) trans-Oct-2-enoyl-[acp] <=> Octanoyl-[acp]. Octanoyl-[acp] + NAD+ <=> trans-Oct-2-enoyl-[acp] + NADH + H+ (R04958, EC 1.3.1.9). Catalysed by enoyl-[acyl-carrier protein] reductase / trans-2-enoyl-CoA reductase (NAD+): HNO53_17875.
(13) Octanoyl-[acp] + Malonyl-[acyl-carrier protein] => 3-Oxodecanoyl-[acp]. Octanoyl-[acp] + Malonyl-[acyl-carrier protein] <=> 3-Oxodecanoyl-[acp] + CO2 + Acyl-carrier protein (R04960, EC 2.3.1.179, 2.3.1.41). Catalysed by 3-oxoacyl-[acyl-carrier-protein] synthase I: fabB; 3-oxoacyl-[acyl-carrier-protein] synthase II: fabF.
(14) 3-Oxodecanoyl-[acp] <=> (3R)-3-Hydroxydecanoyl-[acyl-carrier protein]. (3R)-3-Hydroxydecanoyl-[acyl-carrier protein] + NADP+ <=> 3-Oxodecanoyl-[acp] + NADPH (R04534, EC 1.1.1.100). Catalysed by 3-oxoacyl-[acyl-carrier protein] reductase: HNO53_01485, HNO53_03810, fabG, HNO53_09545, HNO53_11775.
(15) (3R)-3-Hydroxydecanoyl-[acyl-carrier protein] <=> trans-Dec-2-enoyl-[acp]. (3R)-3-Hydroxydecanoyl-[acyl-carrier protein] <=> trans-Dec-2-enoyl-[acp] + H2O (R04535, EC 4.2.1.59). Catalysed by 3-hydroxyacyl-[acyl-carrier protein] dehydratase / trans-2-decenoyl-[acyl-carrier protein] isomerase: fabA; 3-hydroxyacyl-[acyl-carrier-protein] dehydratase: fabZ.
(16) trans-Dec-2-enoyl-[acp] <=> Decanoyl-[acp]. Decanoyl-[acp] + NAD+ <=> trans-Dec-2-enoyl-[acp] + NADH + H+ (R04961, EC 1.3.1.9). Catalysed by enoyl-[acyl-carrier protein] reductase / trans-2-enoyl-CoA reductase (NAD+): HNO53_17875.
(17) Decanoyl-[acp] + Malonyl-[acyl-carrier protein] => 3-Oxododecanoyl-[acp]. Decanoyl-[acp] + Malonyl-[acyl-carrier protein] <=> 3-Oxododecanoyl-[acp] + CO2 + Acyl-carrier protein (R04963, EC 2.3.1.179, 2.3.1.41). Catalysed by 3-oxoacyl-[acyl-carrier-protein] synthase I: fabB; 3-oxoacyl-[acyl-carrier-protein] synthase II: fabF.
(18) 3-Oxododecanoyl-[acp] <=> (3R)-3-Hydroxydodecanoyl-[acyl-carrier protein]. (3R)-3-Hydroxydodecanoyl-[acyl-carrier protein] + NADP+ <=> 3-Oxododecanoyl-[acp] + NADPH + H+ (R04964, EC 1.1.1.100). Catalysed by 3-oxoacyl-[acyl-carrier protein] reductase: HNO53_01485, HNO53_03810, fabG, HNO53_09545, HNO53_11775.
(19) (3R)-3-Hydroxydodecanoyl-[acyl-carrier protein] <=> trans-Dodec-2-enoyl-[acp]. (3R)-3-Hydroxydodecanoyl-[acyl-carrier protein] <=> trans-Dodec-2-enoyl-[acp] + H2O (R04965, EC 4.2.1.59). Catalysed by 3-hydroxyacyl-[acyl-carrier protein] dehydratase / trans-2-decenoyl-[acyl-carrier protein] isomerase: fabA; 3-hydroxyacyl-[acyl-carrier-protein] dehydratase: fabZ.
(20) trans-Dodec-2-enoyl-[acp] <=> Dodecanoyl-[acyl-carrier protein]. Dodecanoyl-[acyl-carrier protein] + NAD+ <=> trans-Dodec-2-enoyl-[acp] + NADH + H+ (R04724, EC 1.3.1.9). Catalysed by enoyl-[acyl-carrier protein] reductase / trans-2-enoyl-CoA reductase (NAD+): HNO53_17875.
(21) Dodecanoyl-[acyl-carrier protein] + Malonyl-[acyl-carrier protein] => 3-Oxotetradecanoyl-[acp]. Dodecanoyl-[acyl-carrier protein] + Malonyl-[acyl-carrier protein] <=> 3-Oxotetradecanoyl-[acp] + CO2 + Acyl-carrier protein (R04726, EC 2.3.1.179, 2.3.1.41). Catalysed by 3-oxoacyl-[acyl-carrier-protein] synthase I: fabB; 3-oxoacyl-[acyl-carrier-protein] synthase II: fabF.
(22) 3-Oxotetradecanoyl-[acp] <=> (3R)-3-Hydroxytetradecanoyl-[acyl-carrier protein]. (3R)-3-Hydroxytetradecanoyl-[acyl-carrier protein] + NADP+ <=> 3-Oxotetradecanoyl-[acp] + NADPH + H+ (R04566, EC 1.1.1.100). Catalysed by 3-oxoacyl-[acyl-carrier protein] reductase: HNO53_01485, HNO53_03810, fabG, HNO53_09545, HNO53_11775.
(23) (3R)-3-Hydroxytetradecanoyl-[acyl-carrier protein] <=> trans-Tetradec-2-enoyl-[acp]. (3R)-3-Hydroxytetradecanoyl-[acyl-carrier protein] <=> trans-Tetradec-2-enoyl-[acp] + H2O (R04568, EC 4.2.1.59). Catalysed by 3-hydroxyacyl-[acyl-carrier protein] dehydratase / trans-2-decenoyl-[acyl-carrier protein] isomerase: fabA; 3-hydroxyacyl-[acyl-carrier-protein] dehydratase: fabZ.
(24) trans-Tetradec-2-enoyl-[acp] <=> Tetradecanoyl-[acp]. Tetradecanoyl-[acp] + NAD+ <=> trans-Tetradec-2-enoyl-[acp] + NADH + H+ (R04966, EC 1.3.1.9). Catalysed by enoyl-[acyl-carrier protein] reductase / trans-2-enoyl-CoA reductase (NAD+): HNO53_17875.
(25) Tetradecanoyl-[acp] + Malonyl-[acyl-carrier protein] => 3-Oxohexadecanoyl-[acp]. Tetradecanoyl-[acp] + Malonyl-[acyl-carrier protein] <=> 3-Oxohexadecanoyl-[acp] + CO2 + Acyl-carrier protein (R04968, EC 2.3.1.179, 2.3.1.41). Catalysed by 3-oxoacyl-[acyl-carrier-protein] synthase I: fabB; 3-oxoacyl-[acyl-carrier-protein] synthase II: fabF.
(26) 3-Oxohexadecanoyl-[acp] <=> (3R)-3-Hydroxypalmitoyl-[acyl-carrier protein]. (3R)-3-Hydroxypalmitoyl-[acyl-carrier protein] + NADP+ <=> 3-Oxohexadecanoyl-[acp] + NADPH + H+ (R04543, EC 1.1.1.100). Catalysed by 3-oxoacyl-[acyl-carrier protein] reductase: HNO53_01485, HNO53_03810, fabG, HNO53_09545, HNO53_11775.
(27) (3R)-3-Hydroxypalmitoyl-[acyl-carrier protein] <=> trans-Hexadec-2-enoyl-[acp]. (3R)-3-Hydroxypalmitoyl-[acyl-carrier protein] <=> trans-Hexadec-2-enoyl-[acp] + H2O (R04544, EC 4.2.1.59). Catalysed by 3-hydroxyacyl-[acyl-carrier protein] dehydratase / trans-2-decenoyl-[acyl-carrier protein] isomerase: fabA; 3-hydroxyacyl-[acyl-carrier-protein] dehydratase: fabZ.
(28) trans-Hexadec-2-enoyl-[acp] <=> Hexadecanoyl-[acp]. Hexadecanoyl-[acp] + NAD+ <=> trans-Hexadec-2-enoyl-[acp] + NADH + H+ (R04969, EC 1.3.1.9). Catalysed by enoyl-[acyl-carrier protein] reductase / trans-2-enoyl-CoA reductase (NAD+): HNO53_17875.

Reaction sequence 2 (genes listed for only part of it)
(1) Acetyl-CoA <=> Malonyl-CoA. ATP + Acetyl-CoA + HCO3- <=> ADP + Orthophosphate + Malonyl-CoA (R00742, EC 6.4.1.2). Catalysed by acetyl-CoA carboxylase, biotin carboxylase subunit: accC (HNO53_13560); acetyl-CoA carboxylase carboxyl transferase subunit alpha: accA (HNO53_02475); acetyl-CoA carboxylase carboxyl transferase subunit beta: HNO53_13220; acetyl-CoA carboxylase biotin carboxyl carrier protein: HNO53_13555.
(2) Malonyl-CoA => Malonyl-[acyl-carrier protein]. Malonyl-CoA + Acyl-carrier protein <=> CoA + Malonyl-[acyl-carrier protein] (R01626, EC 2.3.1.39). Catalysed by [acyl-carrier-protein] S-malonyltransferase: fabD (HNO53_08270).
(3) From the substrate of step 1: Acetyl-CoA => Acetyl-[acyl-carrier protein]. Reaction R01624. No gene is listed for this step.
(4) Acetyl-[acyl-carrier protein] + Malonyl-[acyl-carrier protein] => Acetoacetyl-[acp]. Reaction R04355 (fabB, fabF), as in step 1 of reaction sequence 1.
* Alternative to steps 3-4: Acetyl-CoA + Malonyl-[acyl-carrier protein] => Acetoacetyl-[acp]. Acetyl-CoA + Malonyl-[acyl-carrier protein] <=> Acetoacetyl-[acp] + CoA + CO2 (R10707, EC 2.3.1.180). Catalysed by 3-oxoacyl-[acyl-carrier-protein] synthase III: HNO53_00565; acetoacetyl-[acyl-carrier protein] synthase: HNO53_19505.

Further reactions
* Hexadecanoic acid => Palmitoyl-CoA. ATP + Hexadecanoic acid + CoA <=> AMP + Palmitoyl-CoA + Diphosphate (R01280, EC 6.2.1.3). Catalysed by long-chain-fatty-acid---CoA ligase: HNO53_08000.
* Acyl-[acyl-carrier protein] + Malonyl-[acyl-carrier protein] => 3-Oxoacyl-[acyl-carrier protein]. Acyl-[acyl-carrier protein] + Malonyl-[acyl-carrier protein] <=> 3-Oxoacyl-[acyl-carrier protein] + CO2 + Acyl-carrier protein (R02768, EC 2.3.1.179, 2.3.1.41). Catalysed by 3-oxoacyl-[acyl-carrier-protein] synthase I: fabB; 3-oxoacyl-[acyl-carrier-protein] synthase II: fabF.
* 3-Oxoacyl-[acyl-carrier protein] <=> (3R)-3-Hydroxyacyl-[acyl-carrier protein]. (3R)-3-Hydroxyacyl-[acyl-carrier protein] + NADP+ <=> 3-Oxoacyl-[acyl-carrier protein] + NADPH + H+ (R02767, EC 1.1.1.100). Catalysed by 3-oxoacyl-[acyl-carrier protein] reductase: HNO53_01485, HNO53_03810, fabG, HNO53_09545, HNO53_11775.
* (3R)-3-Hydroxyacyl-[acyl-carrier protein] <=> trans-2,3-Dehydroacyl-[acyl-carrier protein]. (3R)-3-Hydroxyacyl-[acyl-carrier protein] <=> trans-2,3-Dehydroacyl-[acyl-carrier protein] + H2O (R10208, EC 4.2.1.59). Catalysed by 3-hydroxyacyl-[acyl-carrier protein] dehydratase / trans-2-decenoyl-[acyl-carrier protein] isomerase: fabA; 3-hydroxyacyl-[acyl-carrier-protein] dehydratase: fabZ.
* trans-2,3-Dehydroacyl-[acyl-carrier protein] <=> Acyl-[acyl-carrier protein]. Acyl-[acyl-carrier protein] + NAD+ <=> trans-2,3-Dehydroacyl-[acyl-carrier protein] + NADH + H+ (R01403, EC 1.3.1.9). Catalysed by enoyl-[acyl-carrier protein] reductase / trans-2-enoyl-CoA reductase (NAD+): HNO53_17875.
* Hexadecanoyl-[acp] + Malonyl-[acyl-carrier protein] => 3-Oxostearoyl-[acp]. Hexadecanoyl-[acp] + Malonyl-[acyl-carrier protein] <=> 3-Oxostearoyl-[acp] + Acyl-carrier protein + CO2 (R07762, EC 2.3.1.179, 2.3.1.41). Catalysed by 3-oxoacyl-[acyl-carrier-protein] synthase I: fabB; 3-oxoacyl-[acyl-carrier-protein] synthase II: fabF.
* 3-Oxostearoyl-[acp] <=> (3R)-3-Hydroxyoctadecanoyl-[acyl-carrier protein]. 3-Oxostearoyl-[acp] + NADPH + H+ <=> (3R)-3-Hydroxyoctadecanoyl-[acyl-carrier protein] + NADP+ (R07763, EC 1.1.1.100). Catalysed by 3-oxoacyl-[acyl-carrier protein] reductase: HNO53_01485, HNO53_03810, fabG, HNO53_09545, HNO53_11775.
* (3R)-3-Hydroxyoctadecanoyl-[acyl-carrier protein] <=> (2E)-Octadecenoyl-[acp]. (3R)-3-Hydroxyoctadecanoyl-[acyl-carrier protein] <=> (2E)-Octadecenoyl-[acp] + H2O (R07764, EC 2.3.1.-, 4.2.1.-). Catalysed by 3-hydroxyacyl-[acyl-carrier-protein] dehydratase: fabZ.
* trans-Dec-2-enoyl-[acp] <=> cis-Dec-3-enoyl-[acp] (R07639, EC 5.3.3.14). Catalysed by 3-hydroxyacyl-[acyl-carrier protein] dehydratase / trans-2-decenoyl-[acyl-carrier protein] isomerase: fabA.
* Long-chain fatty acid => Long-chain acyl-CoA. ATP + Long-chain fatty acid + CoA <=> AMP + Diphosphate + Long-chain acyl-CoA (R00390, EC 6.2.1.3). Catalysed by long-chain-fatty-acid---CoA ligase: HNO53_08000.

Other genes on the map
* acpP (HNO53_08280): acyl carrier protein [K02078]

The pathway described above: Fatty acid biosynthesis - Billgrantia antri
KEGG pathway hsv00061
Class: Metabolism > Lipid metabolism

Modules complete in this genome
* beta-Oxidation, acyl-CoA synthesis (M00086)
* Fatty acid biosynthesis, initiation (M00082)
* Fatty acid biosynthesis, elongation (M00083)
